Hydrogen sulfide biosynthesis in Acer yangbiense

Class: Sulfur metabolism. Proteins placed by automatic annotation (unreviewed entries).

Sub-pathway: sulfite from sulfate
Step 2 of 3: adenylyl-sulfate kinase (EC 2.7.1.25). Genes: EZV62_014497 (A0A5C7HT04), EZV62_007597 (A0A5C7IC19)
  adenosine 5'-phosphosulfate + ATP = 3'-phosphoadenylyl sulfate + ADP + H(+) [RHEA:24152]
